TCA cycle, glyoxylate bypass in Achromobacter xylosoxidans A8

Genome GCF_000165835.1 (Betaproteobacteria); 2 of 2 orthologous groups present.

- AceA, Isocitrate lyase (COG2224; EC 4.1.3.1): AXYL_RS21655 (WP_013394999.1, 439 aa)
  D-threo-isocitrate = glyoxylate + succinate
- AceB, Malate synthase (COG2225; EC 2.3.3.9): AXYL_RS31375 (WP_013396918.1, 724 aa)
  glyoxylate + acetyl-CoA + H2O = (S)-malate + CoA + H(+)
